reactive oxygen species degradation

Organism: Brachypodium distachyon
Source: BrachypodiumCyc table of 20230103 (computationally predicted pathway/genome database)

Identifier: DETOX1-PWY-1
Synonyms: removal of superoxide radicals
Pathway class: Reactive Oxygen Species Degradation
Sub-pathways: superoxide radicals degradation
Evidence in the reference record: computational

Steps:
[superoxide radicals degradation]
1. 2 superoxide + 2 H+ => hydrogen peroxide + dioxygen (EC 1.15.1.1; SUPEROX-DISMUT-RXN; location: periplasm (sensu Gram-negative Bacteria), cytosol)
   enzyme: superoxide dismutase, encoded by Bradi1g18340, Bradi1g50550, Bradi1g51140, Bradi1g69680, Bradi2g30580, Bradi3g43070
2. 2 hydrogen peroxide => 2 H2O + dioxygen (EC 1.11.1.6, 1.11.1.21; CATAL-RXN; location: periplasm (sensu Gram-negative Bacteria), cytosol)
   enzyme: catalase, encoded by Bradi1g29800, Bradi1g76330, Bradi3g01470
3. hydrogen peroxide + Fe2+ => hydroxyl radical + OH- + Fe3+ (RXN-12540; spontaneous)
   follows step 1
4. 2 glutathione + hydrogen peroxide => glutathione disulfide + 2 H2O (EC 1.11.1.9; GLUTATHIONE-PEROXIDASE-RXN)
   enzyme: glutathione peroxidase, encoded by Bradi1g61930, Bradi3g51010, Bradi5g18000, Bradi5g26725
   follows step 1

Genes (13): Bradi1g18340, Bradi1g50550, Bradi1g51140, Bradi1g69680, Bradi2g30580, Bradi3g43070, Bradi1g29800, Bradi1g76330, Bradi3g01470, Bradi1g61930, Bradi3g51010, Bradi5g18000, Bradi5g26725
